One subsystem of EMBL GEMs Corynebacterium oculi NML 130210, a genome-scale metabolic model of Corynebacterium oculi NML 130210: 7 reactions.
The model file names no subsystems; reactions are grouped by the subsystem or pathway that their identifiers have in BiGG, VMH, KEGG or MetaCyc, so a group may be only a fragment of its pathway.

1. 3OXOADPt LPAREN ex RPAREN
   3-Oxoadipate [extracellular space] <-> 3-Oxoadipate [periplasm]

2. Fatty acid (dodecanoate) transport via facilitated irreversible diffusion (extracellular to periplasm)
   Dodecanoate (n-C12:0) [extracellular space] -> Dodecanoate (n-C12:0) [periplasm]

3. Fe-enterobactin transport via ton system (extracellular)
   Fe-enterobactin [extracellular space] + H+ [periplasm] -> H+ [cytosol] + Fe-enterobactin [periplasm]

4. 4-hydroxyphenylacetate transport via diffusion (extracellular to periplasm)
   4-Hydroxyphenylacetate [extracellular space] <-> 4-Hydroxyphenylacetate [periplasm]

5. Protoheme transport irreversible out via diffusion (periplasm to extracellular)
   Protoheme [periplasm] -> Protoheme [extracellular space]

6. Salmochelin S4 Fe III transport via ton system extracellular
   H+ [periplasm] + Salmochelin-S4-Fe-III [extracellular space] -> H+ [cytosol] + Salmochelin-S4-Fe-III [periplasm]

7. Uridine transport via diffusion (extracellular to periplasm)
   Uridine [extracellular space] <-> Uridine [periplasm]

Subsystem: Transport, Outer Membrane